# Glycosaminoglycan degradation - Haliotis cracherodii (black abalone)
KEGG pathway hcra00531
Organism: Haliotis cracherodii (black abalone) (Eukaryotes > Animals > other Protostomes > Mollusks)
Genes are placed on KEGG's reference pathway by orthology. The organism may not use every step.
Only part of this genome's gene assignments is listed here.
Class: Metabolism > Glycan biosynthesis and metabolism

Heparan sulfate degradation (module M00078, complete in this genome)
(1) Heparan sulfate <=> (GlcA)2 (GlcN)1 (GlcNAc)1 (LIdoA)1 (S)4. Heparan sulfate + H2O <=> Heparan sulfate + G13034 (R07811, EC 3.2.1.166). Catalysed by heparanase: 139470931, 139477835, 139477838.
(2) (GlcA)2 (GlcN)1 (GlcNAc)1 (LIdoA)1 (S)4 => (GlcA)2 (GlcN)1 (GlcNAc)1 (LIdoA)1 (S)3. G13034 + H2O <=> G13035 + Sulfate (R07812, EC 3.1.6.13). Catalysed by iduronate 2-sulfatase: 139457460, 139457464, 139457728, 139461972, 139471294.
(3) (GlcA)2 (GlcN)1 (GlcNAc)1 (LIdoA)1 (S)3 => (GlcA)2 (GlcN)1 (GlcNAc)1 (S)3. G13035 + H2O <=> G13036 + L-Iduronic acid (R07813, EC 3.2.1.76). Catalysed by L-iduronidase: 139463511.
(4) (GlcA)2 (GlcN)1 (GlcNAc)1 (S)3 => (GlcA)2 (GlcN)1 (GlcNAc)1 (S)2. G13036 + H2O <=> G13037 + Sulfate (R07814, EC 3.10.1.1). Catalysed by N-sulfoglucosamine sulfohydrolase: 139455431.
(5) (GlcA)2 (GlcN)1 (GlcNAc)1 (S)2 => (GlcA)2 (GlcNAc)2 (S)2. Reaction R07815.
(6) (GlcA)2 (GlcNAc)2 (S)2 => (GlcA)2 (GlcNAc)1 (S)2. Reaction R07816.
(7) (GlcA)2 (GlcNAc)1 (S)2 => (GlcA)2 (GlcNAc)1 (S)1. Reaction R07817.
(8) (GlcA)2 (GlcNAc)1 (S)1 => (GlcA)1 (GlcNAc)1 (S)1. G13040 + H2O <=> G09660 + D-Glucuronate (R07818, EC 3.2.1.31). Catalysed by beta-glucuronidase: 139472255.
(9) (GlcA)1 (GlcNAc)1 (S)1 => (GlcA)1 (GlcNAc)1. G09660 + H2O <=> G02632 + Sulfate (R07819, EC 3.1.6.14). Catalysed by N-acetylglucosamine-6-sulfatase: 139462021, 139462047.

Dermatan sulfate degradation (module M00076, complete in this genome)
(1) Dermatan sulfate => (GalNAc)2 (GlcA)1 (LIdoA)1 (S)3. Reaction R07820.
(2) (GalNAc)2 (GlcA)1 (LIdoA)1 (S)3 => (GalNAc)2 (GlcA)1 (LIdoA)1 (S)2. G13041 + H2O <=> G13042 + Sulfate (R07821, EC 3.1.6.13). Catalysed by iduronate 2-sulfatase: 139457460, 139457464, 139457728, 139461972, 139471294.
(3) (GalNAc)2 (GlcA)1 (LIdoA)1 (S)2 => (GalNAc)2 (GlcA)1 (S)2. G13042 + H2O <=> G12336 + L-Iduronic acid (R07822, EC 3.2.1.76). Catalysed by L-iduronidase: 139463511.
(4) (GalNAc)2 (GlcA)1 (S)2 => (GalNAc)2 (GlcA)1 (S)1. G12336 + H2O <=> G13043 + Sulfate (R07823, EC 3.1.6.12). Catalysed by arylsulfatase B: 139465363, 139473199, 139473211.
(5) (GalNAc)2 (GlcA)1 (S)1 => DWA-2. G13043 + H2O <=> DWA-2 + N-Acetylgalactosamine (R07824, EC 3.2.1.35). Catalysed by hyaluronoglucosaminidase: 139473210.

Keratan sulfate degradation (module M00079, complete in this genome)
(1) Keratan sulfate => (Gal)2 (GlcNAc)2 (S)3. Reaction R07805.
(2) (Gal)2 (GlcNAc)2 (S)3 => (Gal)2 (GlcNAc)2 (S)2. G01945 + H2O <=> G01977 + Sulfate (R07806, EC 3.1.6.4). Catalysed by N-acetylgalactosamine-6-sulfatase: 139447880.
(3) (Gal)2 (GlcNAc)2 (S)2 => (Gal)1 (GlcNAc)2 (S)2. Reaction R07807.
(4) (Gal)1 (GlcNAc)2 (S)2 => (Gal)1 (GlcNAc)2 (S)1. G13073 + H2O <=> G13074 + Sulfate (R07808, EC 3.1.6.14). Catalysed by N-acetylglucosamine-6-sulfatase: 139462021, 139462047.
(5) (Gal)1 (GlcNAc)2 (S)1 => (Gal)1 (GlcNAc)1 (S)1. G13074 + H2O <=> G01391 + N-Acetyl-D-glucosamine (R07809, EC 3.2.1.52). Catalysed by hexosaminidase: 139452280.
Alternative to steps 4-5: (Gal)1 (GlcNAc)2 (S)2 => (Gal)1 (GlcNAc)1 (S)1. G13073 + H2O <=> G01391 + N-Acetyl-D-glucosamine 6-sulfate (R07810, EC 3.2.1.52). Catalysed by hexosaminidase: 139452280.

Further reactions
(GalNAc)2 (GlcA)1 (S)2 => DWA-2. G12336 + H2O <=> DWA-2 + N-Acetylgalactosamine 4-sulfate (R07825, EC 3.2.1.35). Catalysed by hyaluronoglucosaminidase: 139473210.
Hyaluronic acid => (GlcA)2 (GlcNAc)2. Hyaluronic acid + H2O <=> Hyaluronic acid + G00526 (R10905, EC 3.2.1.35). Catalysed by hyaluronoglucosaminidase: 139473210.
(GlcA)2 (GlcNAc)2 => (GlcA)1 (GlcNAc)2. G00526 + H2O <=> G00711 + D-Glucuronate (R10830, EC 3.2.1.31). Catalysed by beta-glucuronidase: 139472255.

Modules complete in this genome
Dermatan sulfate degradation (M00076)
Chondroitin sulfate degradation (M00077)
Heparan sulfate degradation (M00078)
Keratan sulfate degradation (M00079)
